A KEGG organism pathway
Organism: Fructilactobacillus ixorae (Prokaryotes > Bacteria > Bacilli > Fructilactobacillus)
Derived from the reference map by orthology, which does not show that the pathway is active here.

## Reactions
* L-Asparagine => L-Aspartate. L-Asparagine + H2O <=> L-Aspartate + Ammonia (R00485, EC 3.5.1.1). Catalysed by L-asparaginase: M8332_05680.
* Glycine <=> L-Serine. 5,10-Methylenetetrahydrofolate + Glycine + H2O <=> Tetrahydrofolate + L-Serine (R00945, EC 2.1.2.1). Catalysed by glycine hydroxymethyltransferase: M8332_02395, M8332_05635.

The pathway described above: Cyanoamino acid metabolism - Fructilactobacillus ixorae
KEGG pathway fix00460
Class: Metabolism > Metabolism of other amino acids
